Coenzyme A biosynthesis in Holzapfeliella floricola DSM 23037 = JCM 16512

Class: Cofactor biosynthesis. Proteins placed by automatic annotation (unreviewed entries).

Sub-pathway: CoA from (R)-pantothenate
Step 1 of 5: pantothenate kinase (EC 2.7.1.33). Genes: coaA (FC86_GL000072, A0A0R2DKI3)
  (R)-pantothenate + ATP = (R)-4'-phosphopantothenate + ADP + H(+) [RHEA:16373]
Step 4 of 5: pantetheine-phosphate adenylyltransferase (EC 2.7.7.3). Genes: coaD (FC86_GL000724, A0A0R2DHP5)
  (R)-4'-phosphopantetheine + ATP + H(+) = 3'-dephospho-CoA + diphosphate [RHEA:19801]
Step 5 of 5: dephospho-CoA kinase (EC 2.7.1.24). Genes: coaE (FC86_GL001016, A0A0R2DII4)
  3'-dephospho-CoA + ATP = ADP + CoA + H(+) [RHEA:18245]
